Organism: Mus musculus (translated from human by orthology)
Evidence: text mining, prediction, high-throughput screens or automatic expansion of pathway diagrams; not curated as such by hand

Text-mined or predicted regulation:
1. Transcription factors without a cited paper, each regulates transcription of [this gene product]: E2f6, Max, Nrf1 [ENCODE-proximal]; Egr1, Mitf [PAZAR, DoRothEA confidence D]; Srebf2 [ReMap, DoRothEA confidence D]

Target: Taok2
Identifier: Q6ZQ29
Protein name: Serine/threonine-protein kinase TAO2